One subsystem of AGORA2 Lactobacillus antri DSM 16041, a genome-scale metabolic model of Lactobacillus antri DSM 16041, version 2.01: 18 reactions and 3 genes.
Reactions are grouped by the subsystem they have in other AGORA2 strains.

1. Hydrolysis of L-alanyl-L-aspartate, EC 3.4.11.23
   L-alanyl-L-aspartate + H2O ⇌ L-alanine + L-aspartate  (cytoplasm)
   Genes: 525309.3.peg.1412 or 525309.3.peg.1516 or 525309.3.peg.232

2. Hydrolysis of L-alanyl-L-glutamine, EC 3.4.11.23
   L-alanyl-L-glutamine + H2O ⇌ L-alanine + L-glutamine  (cytoplasm)
   Genes: 525309.3.peg.1412 or 525309.3.peg.1516 or 525309.3.peg.232

3. Hydrolysis of L-alanyl-L-glutamate, EC 3.4.11.23
   L-alanyl-L-glutamate + H2O ⇌ L-alanine + L-glutamate  (cytoplasm)
   Genes: 525309.3.peg.1412 or 525309.3.peg.1516 or 525309.3.peg.232

4. Hydrolysis of L-alanylglycine, EC 3.4.11.23
   L-alanylglycine + H2O ⇌ L-alanine + Glycine  (cytoplasm)
   Genes: 525309.3.peg.1412 or 525309.3.peg.1516 or 525309.3.peg.232

5. Hydrolysis of L-alanyl-L-histidine, EC 3.4.11.23
   L-alanyl-L-histidine + H2O ⇌ L-alanine + L-histidine  (cytoplasm)
   Genes: 525309.3.peg.1412 or 525309.3.peg.1516 or 525309.3.peg.232

6. Hydrolysis of L-alanyl-L-leucine, EC 3.4.11.23
   L-alanyl-L-leucine + H2O ⇌ L-alanine + L-leucine  (cytoplasm)
   Genes: 525309.3.peg.1412 or 525309.3.peg.1516 or 525309.3.peg.232

7. Hydrolysis of L-alanyl-L-threonine, EC 3.4.11.23
   L-alanyl-L-threonine + H2O ⇌ L-alanine + L-threonine  (cytoplasm)
   Genes: 525309.3.peg.1412 or 525309.3.peg.1516 or 525309.3.peg.232

8. Hydrolysis of L-methionyl-L-alanine, EC 3.4.11.23
   H2O + L-methionyl-L-alanine ⇌ L-alanine + L-methionine  (cytoplasm)
   Genes: 525309.3.peg.1412 or 525309.3.peg.1516 or 525309.3.peg.232

9. Hydrolysis of Glycyl-L-methionine, EC 3.4.11.23
   Glycyl-L-methionine + H2O ⇌ Glycine + L-methionine  (cytoplasm)
   Genes: 525309.3.peg.1412 or 525309.3.peg.1516 or 525309.3.peg.232

10. Hydrolysis of Glycyl-L-asparagine, EC 3.4.11.23
   Glycyl-L-asparagine + H2O ⇌ L-asparagine + Glycine  (cytoplasm)
   Genes: 525309.3.peg.1412 or 525309.3.peg.1516 or 525309.3.peg.232

11. Hydrolysis of Glycyl-L-aspartate, EC 3.4.11.23
   Glycyl-L-aspartate + H2O ⇌ L-aspartate + Glycine  (cytoplasm)
   Genes: 525309.3.peg.1412 or 525309.3.peg.1516 or 525309.3.peg.232

12. Hydrolysis of Glycyl-L-glutamine, EC 3.4.11.23
   Glycyl-L-glutamine + H2O ⇌ L-glutamine + Glycine  (cytoplasm)
   Genes: 525309.3.peg.1412 or 525309.3.peg.1516 or 525309.3.peg.232

13. Hydrolysis of Glycyl-L-glutamate, EC 3.4.11.23
   Glycyl-L-glutamate + H2O ⇌ L-glutamate + Glycine  (cytoplasm)
   Genes: 525309.3.peg.1412 or 525309.3.peg.1516 or 525309.3.peg.232

14. Hydrolysis of Glycylleucine, EC 3.4.11.2
   Glycylleucine + H2O ⇌ Glycine + L-leucine  (cytoplasm)
   Genes: 525309.3.peg.1412 or 525309.3.peg.1516 or 525309.3.peg.232

15. Hydrolysis of Glycylphenylalanine, EC 3.4.11.2
   Glycylphenylalanine + H2O ⇌ Glycine + L-phenylalanine  (cytoplasm)
   Genes: 525309.3.peg.1412 or 525309.3.peg.1516 or 525309.3.peg.232

16. Hydrolysis of Prolylglycine, EC 3.4.13.18
   Glycylproline + H2O ⇌ Glycine + L-proline  (cytoplasm)
   Genes: 525309.3.peg.1412 or 525309.3.peg.1516 or 525309.3.peg.232

17. Hydrolysis of Glycyl-L-tyrosine, EC 3.4.11.23
   Glycyl-L-tyrosine + H2O ⇌ Glycine + L-tyrosine  (cytoplasm)
   Genes: 525309.3.peg.1412 or 525309.3.peg.1516 or 525309.3.peg.232

18. Gly-Cys aminopeptidase
   Gly-Cys + H2O → L-cysteine + Glycine  (cytoplasm)
   Genes: 525309.3.peg.1412 or 525309.3.peg.1516 or 525309.3.peg.232

Subsystem: Peptide metabolism